# Protein biosynthesis > organelle machinery > mitochondrial ribosome > large ribosomal subunit proteome > component mtRPL3

Organism: Brassica oleracea
Source: MapMan bin assignment (PLAZA 5.0)

Genes assigned to this bin (2):
- BolC1t04639H
- BolC5t33637H

Identifier: 17.7.1.1.4
Parent bin: Protein biosynthesis > organelle machinery > mitochondrial ribosome > large ribosomal subunit proteome
